MapMan bin: Protein biosynthesis > organelle machinery > plastidial ribosome > small ribosomal subunit proteome > component psRPS11
Species: Lupinus albus
Database: MapMan bin assignment (PLAZA 5.0)
Identifier: 17.7.2.2.11
Parent bin: Protein biosynthesis > organelle machinery > plastidial ribosome > small ribosomal subunit proteome

Genes assigned to this bin (2):
- Lalb_Chr03g0039311
- Lalb_Chr25g0283361
